MapMan bin: Vesicle trafficking > target membrane tethering > TRAPP (Trafficking-Protein-Particle) complexes > TRAPP-I/II/III complex-shared components > TRS23 component
Species: Chondrus crispus
Database: MapMan bin assignment (Mercator4 X4, Ensembl Plants 39)
Identifier: 22.7.7.1.4
Parent bin: Vesicle trafficking > target membrane tethering > TRAPP (Trafficking-Protein-Particle) complexes > TRAPP-I/II/III complex-shared components

Genes assigned to this bin (1):
- CHC_T00007867001 (hypothetical protein)
